MapMan bin: RNA processing > pre-mRNA splicing > spliceosome-associated non-snRNP factor activities > SMU splicing factor complex > component SMU2
Species: Erigeron canadensis
Database: MapMan bin assignment (PLAZA 5.0)
Identifier: 16.2.6.10.2
Parent bin: RNA processing > pre-mRNA splicing > spliceosome-associated non-snRNP factor activities > SMU splicing factor complex

Genes assigned to this bin (2):
- ECA234G1433
- ECA247G2383
